AGORA2 Comamonas testosteroni CNB 2: Heme synthesis
Organism: Comamonas testosteroni CNB 2
9 reactions and 9 genes.

1. Ferrochelatase, Cytosol
   Fe2+ + Protoporphyrin → 2 proton + Protoheme  (cytosol)
   Genes: g.2973.peg.880

2. Heme O synthase, EC 2.5.1.-
   Farnesyl diphosphate + Water + Protoheme → Heme O + Diphosphate  (cytosol)
   Genes: g.2973.peg.3987 or g.2973.peg.2316

3. glutamate-1-semialdehyde aminotransferase, EC 5.4.3.8
   L-Glutamate 1-semialdehyde ⇌ 5-Amino-4-oxopentanoate  (cytosol)
   Genes: g.2973.peg.3175

4. Porphobilinogen Synthase, EC 4.2.1.24
   2 5-Amino-4-oxopentanoate → 2 Water + proton + Porphobilinogen  (cytosol)
   Genes: g.2973.peg.3164

5. Hydroxymethylbilane Synthase, EC 2.5.1.61, 4.3.1.8
   Water + 4 Porphobilinogen → Hydroxymethylbilane + 4 Ammonium  (cytosol)
   Genes: g.2973.peg.3570

6. Uroporphyrinogen-Iii Synthase, EC 4.2.1.75
   Hydroxymethylbilane → Water + Uroporphyrinogen III  (cytosol)
   Genes: g.2973.peg.3519

7. Uroporphyrinogen Decarboxylase (Uroporphyrinogen Iii), EC 4.1.1.37
   4 proton + Uroporphyrinogen III → 4 Carbon dioxide + Coproporphyrinogen III  (cytosol)
   Genes: g.2973.peg.4824

8. Coproporphyrinogen Oxidase (O2 Required), EC 1.3.3.3
   Coproporphyrinogen III + 2 proton + O2 → 2 Carbon dioxide + 2 Water + Protoporphyrinogen IX  (cytosol)
   Genes: g.2973.peg.2032

9. uroporphyrinogen decarboxylase (uroporphyrinogen I), EC 4.1.1.37
   UroporphyrinogenI + 4 proton → 4 Carbon dioxide + Coproporphyrinogen I  (cytosol)
   Genes: g.2973.peg.4824

Genes: g.2973.peg.2032, g.2973.peg.880, g.2973.peg.3175, g.2973.peg.3987, g.2973.peg.2316, g.2973.peg.3570, g.2973.peg.3164, g.2973.peg.3519, g.2973.peg.4824